Path2Models BMID000000140753: Sulfur metabolism
Organism: Aspergillus flavus (strain ATCC 200026 / FGSC A1120 / NRRL 3357 / JCM 12722 / SRRC 167)
12 reactions and 13 genes.
The model assigns no subsystems; reactions are grouped by the KEGG pathway of their KEGG reaction, so a group may be only a fragment of its pathway. Arrows are two-way because the pipeline did not curate directions.

1. O3-acetyl-L-serine:hydrogen-sulfide 2-amino-2-carboxyethyltransferase (MNXR30965_i), EC 2.5.1.47, 2.5.1.49, 2.5.1.65, 4.2.99.8
   acetate + L-cysteine zwitterion <-> O-acetyl-L-serine zwitterion + hydrogen sulfide  (intracellular)
   Genes: AFLA_003920 or AFLA_078760
   KEGG R00897

2. O4-succinyl-L-homoserine:hydrogen sulfide S-(3-amino-3-carboxypropyl)transferase (MNXR32404_i), EC 2.5.1.-, 2.5.1.48, 4.2.99.9
   O-succinyl-L-homoserinate(1-) + hydrogen sulfide <-> homocysteine zwitterion + succinate(2-)  (intracellular)
   Genes: AFLA_027050 or AFLA_103900
   KEGG R01288

3. hydrogen-sulfide:NADP+ oxidoreductase (MNXR32737_i), EC 1.8.1.2, 1.8.2.2
   3 H2O + 3 NADP(+) + hydrogen sulfide <-> 3 H(+) + 3 NADPH + HSO(3)(-)  (intracellular)
   Genes: AFLA_015420 or AFLA_128750
   KEGG R00858

4. adenosine 3',5'-bisphosphate,sulfite:oxidized-thioredoxin oxidoreductase (3'-phosphoadenosine-5'-phosphosulfate -forming) (MNXR4102_i), EC 1.8.4.8
   H(+) + thioredoxin disulfide + adenosine 3',5'-bisphosphate + HSO(3)(-) <-> thioredoxin + 3'-phosphoadenosine-5'-phosphosulfate  (intracellular)
   Genes: AFLA_100690
   KEGG R02021

5. ATP:adenylylsulfate 3'-phosphotransferase (MNXR513_i), EC 2.7.1.25
   H(+) + 3'-phosphoadenosine-5'-phosphosulfate + ADP <-> adenosine 5'-phosphosulfate + ATP  (intracellular)
   Genes: AFLA_068790 or AFLA_114790 or AFLA_128900
   KEGG R00509

6. ATP:sulfate adenylyltransferase (MNXR4764_i), EC 2.7.7.4
   H(+) + ATP + sulfate <-> diphosphate(3-) + adenosine 5'-phosphosulfate  (intracellular)
   Genes: AFLA_100670
   KEGG R00529

7. 3'-Phospho-5'-adenylyl sulfate 3'-phosphohydrolase (MNXR966_i), EC 3.1.3.7
   H2O + 3'-phosphoadenosine-5'-phosphosulfate <-> adenosine 5'-phosphosulfate + phosphate  (intracellular)
   Genes: AFLA_114790 or AFLA_128900 or AFLA_068790
   KEGG R00508

8. ADP:sulfate adenylyltransferase (MNXR4859_i), EC 2.7.7.5
   H(+) + sulfate + ADP <-> adenosine 5'-phosphosulfate + phosphate  (intracellular)
   Genes: AFLA_100670
   KEGG R00530

9. Adenylylsulfate sulfohydrolase (MNXR5457_i), EC 3.6.2.1
   H2O + adenosine 5'-phosphosulfate <-> 2 H(+) + AMP + sulfate  (intracellular)
   Genes: AFLA_100670
   KEGG R00531

10. Sulfite:oxygen oxidoreductase (MNXR5501_i), EC 1.8.3.1
   H2O + dioxygen + HSO(3)(-) <-> H(+) + hydrogen peroxide + sulfate  (intracellular)
   Genes: AFLA_003930 or AFLA_101780
   KEGG R00533

11. Hydrogen-sulfide:ferredoxin oxidoreductase (MNXR56739_i), EC 1.8.7.1
   8 H(+) + 3 reduced ferredoxin + HSO(3)(-) <-> 3 oxidized ferredoxin + 3 H2O + hydrogen sulfide  (intracellular)
   Genes: AFLA_015420 or AFLA_128750
   KEGG R00859

12. hydrogen-sulfide:acceptor oxidoreductase (MNXR56720_i), EC 1.8.99.1
   3 H2O + hydrogen sulfide + an oxidized electron acceptor <-> 6 H(+) + AH2 + HSO(3)(-)  (intracellular)
   Genes: AFLA_015420 or AFLA_128750
   KEGG R00861

Genes: AFLA_100670, AFLA_068790, AFLA_114790, AFLA_128900, AFLA_027050, AFLA_103900, AFLA_003920, AFLA_078760, AFLA_100690, AFLA_003930, AFLA_101780, AFLA_015420, AFLA_128750